Organism: Brassica napus
Source: MapMan bin assignment (PLAZA 5.0)

Genes assigned to this bin (4):
C05p60700, A03p34730, A05p41500, C03p42210

MapMan bin: Protein biosynthesis > ribosome biogenesis > small ribosomal subunit (SSU) > SSU processome > pre-40S ribosomal subunit nuclear assembly > UtpA module > assembly factor (UTP10)
Identifier: 17.1.3.2.1.2.2
Parent bin: Protein biosynthesis > ribosome biogenesis > small ribosomal subunit (SSU) > SSU processome > pre-40S ribosomal subunit nuclear assembly > UtpA module
